Lj0g3v0360709 targets
Lotus japonicus, PlantRegMap

Method: promoter scan with the factor's binding motif, no further support

Genes with the motif in their promoter (1522):
Lj0g3v0000909, Lj0g3v0000949, Lj0g3v0000979, Lj0g3v0001839, Lj0g3v0002979, Lj0g3v0002989, Lj0g3v0003009, Lj0g3v0003089, Lj0g3v0003129, Lj0g3v0005339, Lj0g3v0005349, Lj0g3v0005969, Lj0g3v0007669, Lj0g3v0008739, Lj0g3v0009169, Lj0g3v0010709, Lj0g3v0011259, Lj0g3v0011299, Lj0g3v0012609, Lj0g3v0013049, Lj0g3v0013439, Lj0g3v0013489, Lj0g3v0014099, Lj0g3v0014559, Lj0g3v0014629,
Lj0g3v0015189, Lj0g3v0017299, Lj0g3v0018929, Lj0g3v0020509, Lj0g3v0021069, Lj0g3v0021959, Lj0g3v0022009, Lj0g3v0022019, Lj0g3v0022279, Lj0g3v0022529, Lj0g3v0023079, Lj0g3v0023099, Lj0g3v0023109, Lj0g3v0023549, Lj0g3v0023559, Lj0g3v0024049, Lj0g3v0024299, Lj0g3v0024329, Lj0g3v0024799, Lj0g3v0024989, Lj0g3v0025019, Lj0g3v0025029, Lj0g3v0026779, Lj0g3v0026789, Lj0g3v0026889,
Lj0g3v0033089, Lj0g3v0034069, Lj0g3v0034079, Lj0g3v0035539, Lj0g3v0035549, Lj0g3v0035559, Lj0g3v0035769, Lj0g3v0035779, Lj0g3v0035829, Lj0g3v0036219, Lj0g3v0037189, Lj0g3v0037289, Lj0g3v0037569, Lj0g3v0037979, Lj0g3v0038019, Lj0g3v0039269, Lj0g3v0039279, Lj0g3v0040619, Lj0g3v0041569, Lj0g3v0042419, Lj0g3v0042429, Lj0g3v0042459, Lj0g3v0043139, Lj0g3v0043159, Lj0g3v0043439,
Lj0g3v0043749, Lj0g3v0045059, Lj0g3v0046339, Lj0g3v0046669, Lj0g3v0046719, Lj0g3v0047409, Lj0g3v0047679, Lj0g3v0047899, Lj0g3v0048269, Lj0g3v0048309, Lj0g3v0049519, Lj0g3v0049689, Lj0g3v0055169, Lj0g3v0055459, Lj0g3v0056749, Lj0g3v0056949, Lj0g3v0057109, Lj0g3v0057119, Lj0g3v0057299, Lj0g3v0057529, Lj0g3v0057559, Lj0g3v0057979, Lj0g3v0058559, Lj0g3v0059309, Lj0g3v0059779,
Lj0g3v0059789, Lj0g3v0059799, Lj0g3v0060029, Lj0g3v0060499, Lj0g3v0060509, Lj0g3v0060659, Lj0g3v0060689, Lj0g3v0061189, Lj0g3v0061279, Lj0g3v0061409, Lj0g3v0061419, Lj0g3v0061479, Lj0g3v0061609, Lj0g3v0062969, Lj0g3v0063379, Lj0g3v0063389, Lj0g3v0064979, Lj0g3v0065269, Lj0g3v0066249, Lj0g3v0067499, Lj0g3v0067749, Lj0g3v0067959, Lj0g3v0068029, Lj0g3v0068109, Lj0g3v0068819,
Lj0g3v0069689, Lj0g3v0070059, Lj0g3v0070199, Lj0g3v0070539, Lj0g3v0070899, Lj0g3v0070949, Lj0g3v0071369, Lj0g3v0073019, Lj0g3v0073379, Lj0g3v0074489, Lj0g3v0075119, Lj0g3v0075589, Lj0g3v0075719, Lj0g3v0076129, Lj0g3v0076239, Lj0g3v0076499, Lj0g3v0077719, Lj0g3v0077809, Lj0g3v0077929, Lj0g3v0078829, Lj0g3v0079909, Lj0g3v0080449, Lj0g3v0080469, Lj0g3v0080509, Lj0g3v0081319,
Lj0g3v0081449, Lj0g3v0081599, Lj0g3v0081709, Lj0g3v0081929, Lj0g3v0082929, Lj0g3v0083139, Lj0g3v0083149, Lj0g3v0083369, Lj0g3v0083729, Lj0g3v0084239, Lj0g3v0084309, Lj0g3v0084699, Lj0g3v0085279, Lj0g3v0086029, Lj0g3v0086419, Lj0g3v0090529, Lj0g3v0091389, Lj0g3v0091659, Lj0g3v0093899, Lj0g3v0094619, Lj0g3v0095369, Lj0g3v0095379, Lj0g3v0095469, Lj0g3v0097179, Lj0g3v0098509,
Lj0g3v0099509, Lj0g3v0101349, Lj0g3v0101849, Lj0g3v0102369, Lj0g3v0102749, Lj0g3v0103049, Lj0g3v0103959, Lj0g3v0104119, Lj0g3v0104209, Lj0g3v0104349, Lj0g3v0104439, Lj0g3v0105059, Lj0g3v0106029, Lj0g3v0106289, Lj0g3v0107659, Lj0g3v0109949, Lj0g3v0110949, Lj0g3v0111549, Lj0g3v0111749, Lj0g3v0113429, Lj0g3v0113869, Lj0g3v0114119, Lj0g3v0115469, Lj0g3v0116119, Lj0g3v0117549,
Lj0g3v0117559, Lj0g3v0117979, Lj0g3v0117989, Lj0g3v0118599, Lj0g3v0118659, Lj0g3v0118749, Lj0g3v0119259, Lj0g3v0120009, Lj0g3v0120349, Lj0g3v0120359, Lj0g3v0120809, Lj0g3v0121289, Lj0g3v0121509, Lj0g3v0121889, Lj0g3v0122339, Lj0g3v0122349, Lj0g3v0122359, Lj0g3v0123439, Lj0g3v0124089, Lj0g3v0124369, Lj0g3v0125029, Lj0g3v0125309, Lj0g3v0125319, Lj0g3v0125649, Lj0g3v0125819,
Lj0g3v0125849, Lj0g3v0126489, Lj0g3v0126549, Lj0g3v0127119, Lj0g3v0127289, Lj0g3v0128029, Lj0g3v0128459, Lj0g3v0130359, Lj0g3v0130419, Lj0g3v0130579, Lj0g3v0130959, Lj0g3v0133759, Lj0g3v0134069, Lj0g3v0134479, Lj0g3v0134489, Lj0g3v0135129, Lj0g3v0135139, Lj0g3v0135329, Lj0g3v0138319, Lj0g3v0138849, Lj0g3v0139049, Lj0g3v0139549, Lj0g3v0139929, Lj0g3v0139939, Lj0g3v0140349,
Lj0g3v0140899, Lj0g3v0141159, Lj0g3v0141169, Lj0g3v0142709, Lj0g3v0143239, Lj0g3v0143279, Lj0g3v0143499, Lj0g3v0144029, Lj0g3v0144449, Lj0g3v0145339, Lj0g3v0145349, Lj0g3v0146149, Lj0g3v0146559, Lj0g3v0146589, Lj0g3v0146879, Lj0g3v0148219, Lj0g3v0148969, Lj0g3v0149519, Lj0g3v0149589, Lj0g3v0149869, Lj0g3v0151169, Lj0g3v0151179, Lj0g3v0151379, Lj0g3v0151649, Lj0g3v0151749,
Lj0g3v0151759, Lj0g3v0152329, Lj0g3v0152339, Lj0g3v0152729, Lj0g3v0154339, Lj0g3v0154489, Lj0g3v0154669, Lj0g3v0155539, Lj0g3v0155689, Lj0g3v0155699, Lj0g3v0155849, Lj0g3v0157649, Lj0g3v0158299, Lj0g3v0158309, Lj0g3v0158539, Lj0g3v0158779, Lj0g3v0158859, Lj0g3v0159069, Lj0g3v0159259, Lj0g3v0160119, Lj0g3v0160149, Lj0g3v0161069, Lj0g3v0161259, Lj0g3v0162689, Lj0g3v0163589,
Lj0g3v0163599, Lj0g3v0165499, Lj0g3v0167299, Lj0g3v0168569, Lj0g3v0168699, Lj0g3v0169109, Lj0g3v0169719, Lj0g3v0170019, Lj0g3v0170729, Lj0g3v0170949, Lj0g3v0171579, Lj0g3v0171849, Lj0g3v0172729, Lj0g3v0173419, Lj0g3v0175049, Lj0g3v0175179, Lj0g3v0176209, Lj0g3v0176349, Lj0g3v0176429, Lj0g3v0176469, Lj0g3v0176759, Lj0g3v0177319, Lj0g3v0177839, Lj0g3v0177959, Lj0g3v0177969,
Lj0g3v0178039, Lj0g3v0178409, Lj0g3v0178819, Lj0g3v0179039, Lj0g3v0179279, Lj0g3v0179289, Lj0g3v0179469, Lj0g3v0180139, Lj0g3v0180249, Lj0g3v0180829, Lj0g3v0180979, Lj0g3v0181419, Lj0g3v0181849, Lj0g3v0182249, Lj0g3v0182379, Lj0g3v0183719, Lj0g3v0184759, Lj0g3v0185219, Lj0g3v0186079, Lj0g3v0186169, Lj0g3v0186419, Lj0g3v0186699, Lj0g3v0187639, Lj0g3v0187649, Lj0g3v0188129,
Lj0g3v0188739, Lj0g3v0188759, Lj0g3v0189249, Lj0g3v0190369, Lj0g3v0190379, Lj0g3v0190419, Lj0g3v0190569, Lj0g3v0191369, Lj0g3v0191999, Lj0g3v0192229, Lj0g3v0192989, Lj0g3v0193079, Lj0g3v0193149, Lj0g3v0193619, Lj0g3v0193969, Lj0g3v0194049, Lj0g3v0194219, Lj0g3v0194659, Lj0g3v0195259, Lj0g3v0195369, Lj0g3v0195539, Lj0g3v0198989, Lj0g3v0199629, Lj0g3v0200019, Lj0g3v0200259,
Lj0g3v0201069, Lj0g3v0201119, Lj0g3v0201419, Lj0g3v0201679, Lj0g3v0203459, Lj0g3v0205099, Lj0g3v0205519, Lj0g3v0207409, Lj0g3v0207769, Lj0g3v0207839, Lj0g3v0207849, Lj0g3v0210059, Lj0g3v0210289, Lj0g3v0210809, Lj0g3v0210909, Lj0g3v0212289, Lj0g3v0212299, Lj0g3v0212749, Lj0g3v0213959, Lj0g3v0214329, Lj0g3v0214819, Lj0g3v0214829, Lj0g3v0215379, Lj0g3v0217169, Lj0g3v0218109,
Lj0g3v0218439, Lj0g3v0218479, Lj0g3v0219309, Lj0g3v0219489, Lj0g3v0220869, Lj0g3v0221029, Lj0g3v0221129, Lj0g3v0221979, Lj0g3v0222639, Lj0g3v0222669, Lj0g3v0222679, Lj0g3v0223069, Lj0g3v0223079, Lj0g3v0223879, Lj0g3v0224649, Lj0g3v0225249, Lj0g3v0225269, Lj0g3v0225279, Lj0g3v0225559, Lj0g3v0226029, Lj0g3v0226139, Lj0g3v0226399, Lj0g3v0226469, Lj0g3v0227039, Lj0g3v0227049,
Lj0g3v0227969, Lj0g3v0228059, Lj0g3v0229289, Lj0g3v0229299, Lj0g3v0229519, Lj0g3v0230219, Lj0g3v0230999, Lj0g3v0231219, Lj0g3v0231629, Lj0g3v0232199, Lj0g3v0232339, Lj0g3v0234279, Lj0g3v0234359, Lj0g3v0234929, Lj0g3v0235219, Lj0g3v0236209, Lj0g3v0236219, Lj0g3v0236329, Lj0g3v0236599, Lj0g3v0236609, Lj0g3v0237219, Lj0g3v0239639, Lj0g3v0239669, Lj0g3v0239709, Lj0g3v0239889,
Lj0g3v0241789, Lj0g3v0242699, Lj0g3v0242909, Lj0g3v0243879, Lj0g3v0244299, Lj0g3v0247559, Lj0g3v0247809, Lj0g3v0248669, Lj0g3v0248959, Lj0g3v0249379, Lj0g3v0250619, Lj0g3v0251199, Lj0g3v0251949, Lj0g3v0253689, Lj0g3v0253929, Lj0g3v0254479, Lj0g3v0254829, Lj0g3v0255119, Lj0g3v0258679, Lj0g3v0259669, Lj0g3v0260369, Lj0g3v0260719, Lj0g3v0260759, Lj0g3v0260769, Lj0g3v0260809,
Lj0g3v0261389, Lj0g3v0261439, Lj0g3v0263589, Lj0g3v0263639, Lj0g3v0264189, Lj0g3v0266649, Lj0g3v0266659, Lj0g3v0267039, Lj0g3v0267199, Lj0g3v0268329, Lj0g3v0268909, Lj0g3v0268999, Lj0g3v0269149, Lj0g3v0269349, Lj0g3v0269869, Lj0g3v0269879, Lj0g3v0269999, Lj0g3v0270069, Lj0g3v0270079, Lj0g3v0271359, Lj0g3v0271539, Lj0g3v0273959, Lj0g3v0274489, Lj0g3v0275079, Lj0g3v0275159,
Lj0g3v0275289, Lj0g3v0276349, Lj0g3v0276809, Lj0g3v0277749, Lj0g3v0279179, Lj0g3v0279959, Lj0g3v0280169, Lj0g3v0280509, Lj0g3v0280519, Lj0g3v0280589, Lj0g3v0283089, Lj0g3v0283329, Lj0g3v0284079, Lj0g3v0284119, Lj0g3v0285269, Lj0g3v0285489, Lj0g3v0285719, Lj0g3v0285729, Lj0g3v0286349, Lj0g3v0287119, Lj0g3v0287339, Lj0g3v0288139, Lj1g3v0013250, Lj1g3v0037750, Lj1g3v0050940,
Lj1g3v0050950, Lj1g3v0050960, Lj1g3v0084780, Lj1g3v0112610, Lj1g3v0116390, Lj1g3v0116410, Lj1g3v0128840, Lj1g3v0129840, Lj1g3v0131210, Lj1g3v0244580, Lj1g3v0244600, Lj1g3v0246860, Lj1g3v0270400, Lj1g3v0270420, Lj1g3v0385590, Lj1g3v0410130, Lj1g3v0410140, Lj1g3v0411390, Lj1g3v0411400, Lj1g3v0411410, Lj1g3v0414820, Lj1g3v0450090, Lj1g3v0450100, Lj1g3v0450190, Lj1g3v0450210,
Lj1g3v0526500, Lj1g3v0569230, Lj1g3v0579460, Lj1g3v0591050, Lj1g3v0592070, Lj1g3v0592090, Lj1g3v0592100, Lj1g3v0593740, Lj1g3v0594750, Lj1g3v0605020, Lj1g3v0605030, Lj1g3v0606300, Lj1g3v0640810, Lj1g3v0651920, Lj1g3v0651930, Lj1g3v0672180, Lj1g3v0705320, Lj1g3v0705410, Lj1g3v0726940, Lj1g3v0764510, Lj1g3v0775800, Lj1g3v0786010, Lj1g3v0811870, Lj1g3v0811890, Lj1g3v0839130,
Lj1g3v0841530, Lj1g3v0841580, Lj1g3v0841630, Lj1g3v0874270, Lj1g3v0913170, Lj1g3v0913240, Lj1g3v0935410, Lj1g3v0948530, Lj1g3v0984510, Lj1g3v1079170, Lj1g3v1079210, Lj1g3v1091120, Lj1g3v1092690, Lj1g3v1148640, Lj1g3v1148650, Lj1g3v1169720, Lj1g3v1169740, Lj1g3v1183370, Lj1g3v1183380, Lj1g3v1207750, Lj1g3v1276990, Lj1g3v1289280, Lj1g3v1289290, Lj1g3v1353680, Lj1g3v1357870,
Lj1g3v1376660, Lj1g3v1385160, Lj1g3v1385380, Lj1g3v1464170, Lj1g3v1480650, Lj1g3v1525860, Lj1g3v1525880, Lj1g3v1526320, Lj1g3v1582530, Lj1g3v1604250, Lj1g3v1604260, Lj1g3v1650200, Lj1g3v1785760, Lj1g3v1785770, Lj1g3v1786100, Lj1g3v1820930, Lj1g3v1914970, Lj1g3v1931420, Lj1g3v1932840, Lj1g3v1942850, Lj1g3v1955060, Lj1g3v1955070, Lj1g3v1991550, Lj1g3v2035050, Lj1g3v2035070,
Lj1g3v2036340, Lj1g3v2036590, Lj1g3v2036690, Lj1g3v2063100, Lj1g3v2068720, Lj1g3v2095730, Lj1g3v2095960, Lj1g3v2096030, Lj1g3v2096040, Lj1g3v2096070, Lj1g3v2096170, Lj1g3v2099350, Lj1g3v2100360, Lj1g3v2125940, Lj1g3v2125950, Lj1g3v2139700, Lj1g3v2140770, Lj1g3v2155560, Lj1g3v2264950, Lj1g3v2298630, Lj1g3v2315410, Lj1g3v2416550, Lj1g3v2471260, Lj1g3v2512630, Lj1g3v2512640,
Lj1g3v2580610, Lj1g3v2580740, Lj1g3v2581030, Lj1g3v2581040, Lj1g3v2581130, Lj1g3v2596950, Lj1g3v2609230, Lj1g3v2611370, Lj1g3v2611570, Lj1g3v2627530, Lj1g3v2726040, Lj1g3v2822810, Lj1g3v2822820, Lj1g3v2823890, Lj1g3v2838140, Lj1g3v2921640, Lj1g3v2924200, Lj1g3v2938420, Lj1g3v2942060, Lj1g3v2994510, Lj1g3v2994520, Lj1g3v3021180, Lj1g3v3021190, Lj1g3v3022290, Lj1g3v3089440,
Lj1g3v3172190, Lj1g3v3182370, Lj1g3v3328640, Lj1g3v3329030, Lj1g3v3330310, Lj1g3v3343970, Lj1g3v3353990, Lj1g3v3358730, Lj1g3v3358840, Lj1g3v3405540, Lj1g3v3441330, Lj1g3v3441340, Lj1g3v3444300, Lj1g3v3690340, Lj1g3v3704930, Lj1g3v3750620, Lj1g3v3833960, Lj1g3v3835810, Lj1g3v3891970, Lj1g3v3892370, Lj1g3v3892380, Lj1g3v3902510, Lj1g3v3902530, Lj1g3v3904180, Lj1g3v3904370,
Lj1g3v3943610, Lj1g3v3948140, Lj1g3v3964590, Lj1g3v3975230, Lj1g3v3975250, Lj1g3v4012610, Lj1g3v4012970, Lj1g3v4047360, Lj1g3v4058510, Lj1g3v4059190, Lj1g3v4069370, Lj1g3v4107190, Lj1g3v4154920, Lj1g3v4182270, Lj1g3v4238010, Lj1g3v4241140, Lj1g3v4315310, Lj1g3v4419880, Lj1g3v4419900, Lj1g3v4434210, Lj1g3v4434240, Lj1g3v4446700, Lj1g3v4446820, Lj1g3v4454670, Lj1g3v4483880,
Lj1g3v4484100, Lj1g3v4484130, Lj1g3v4516030, Lj1g3v4516040, Lj1g3v4528350, Lj1g3v4528490, Lj1g3v4528530, Lj1g3v4538950, Lj1g3v4565000, Lj1g3v4578650, Lj1g3v4578810, Lj1g3v4579010, Lj1g3v4579100, Lj1g3v4592510, Lj1g3v4615530, Lj1g3v4668120, Lj1g3v4668140, Lj1g3v4690430, Lj1g3v4691720, Lj1g3v4693220, Lj1g3v4693240, Lj1g3v4693250, Lj1g3v4721740, Lj1g3v4752700, Lj1g3v4752720,
Lj1g3v4753010, Lj1g3v4753140, Lj1g3v4753220, Lj1g3v4753360, Lj1g3v4763940, Lj1g3v4763950, Lj1g3v4763960, Lj1g3v4763990, Lj1g3v4764680.2, Lj1g3v4790850, Lj1g3v4790880, Lj1g3v4804220, Lj1g3v4805280, Lj1g3v4809890, Lj1g3v4831820, Lj1g3v4864240, Lj1g3v4885850, Lj1g3v4931090, Lj1g3v4931100, Lj1g3v4931690, Lj1g3v5020920, Lj1g3v5021220, Lj1g3v5062480, Lj2g3v0025890, Lj2g3v0042600,
Lj2g3v0044980, Lj2g3v0091190, Lj2g3v0091210, Lj2g3v0091320, Lj2g3v0136350, Lj2g3v0136490, Lj2g3v0167100, Lj2g3v0227020, Lj2g3v0276630, Lj2g3v0276680, Lj2g3v0276750, Lj2g3v0308650, Lj2g3v0308660, Lj2g3v0360240, Lj2g3v0440410, Lj2g3v0462760, Lj2g3v0483880, Lj2g3v0483910, Lj2g3v0561220, Lj2g3v0582830, Lj2g3v0604100.3, Lj2g3v0604360, Lj2g3v0620900, Lj2g3v0621150, Lj2g3v0621180,
Lj2g3v0621370, Lj2g3v0621640, Lj2g3v0632080, Lj2g3v0632110, Lj2g3v0632160, Lj2g3v0632530, Lj2g3v0632550, Lj2g3v0635050, Lj2g3v0636000, Lj2g3v0636340, Lj2g3v0636520, Lj2g3v0694680, Lj2g3v0740630, Lj2g3v0744300, Lj2g3v0777440, Lj2g3v0783700, Lj2g3v0813500, Lj2g3v0879010, Lj2g3v0914370, Lj2g3v0934110, Lj2g3v1014510, Lj2g3v1022620, Lj2g3v1034420, Lj2g3v1068910, Lj2g3v1069230,
Lj2g3v1119550, Lj2g3v1155440, Lj2g3v1196540, Lj2g3v1200110, Lj2g3v1200120, Lj2g3v1201190, Lj2g3v1241120, Lj2g3v1280030, Lj2g3v1296280, Lj2g3v1316350, Lj2g3v1339010, Lj2g3v1349150, Lj2g3v1349160, Lj2g3v1349280, Lj2g3v1389040, Lj2g3v1389430, Lj2g3v1403740, Lj2g3v1438460, Lj2g3v1495080, Lj2g3v1510690, Lj2g3v1510700, Lj2g3v1536240, Lj2g3v1538410, Lj2g3v1550610, Lj2g3v1561940,
Lj2g3v1576460, Lj2g3v1587490, Lj2g3v1647700, Lj2g3v1647710, Lj2g3v1648070, Lj2g3v1659270, Lj2g3v1659280, Lj2g3v1659290, Lj2g3v1659300, Lj2g3v1659590, Lj2g3v1659660, Lj2g3v1670750, Lj2g3v1670760, Lj2g3v1670820, Lj2g3v1729110, Lj2g3v1729120, Lj2g3v1731290, Lj2g3v1733420, Lj2g3v1757230, Lj2g3v1757240, Lj2g3v1801900, Lj2g3v1802020, Lj2g3v1835060, Lj2g3v1835070, Lj2g3v1984120,
Lj2g3v1984750, Lj2g3v1984990, Lj2g3v1985200, Lj2g3v1985210, Lj2g3v1985240, Lj2g3v1985430, Lj2g3v1988660, Lj2g3v2000330, Lj2g3v2002470, Lj2g3v2002970, Lj2g3v2016220, Lj2g3v2017280, Lj2g3v2017380, Lj2g3v2087700, Lj2g3v2125720, Lj2g3v2135930, Lj2g3v2146080, Lj2g3v2161680, Lj2g3v2316250, Lj2g3v2537490, Lj2g3v2537500, Lj2g3v2572330, Lj2g3v2610980, Lj2g3v2613050, Lj2g3v2624080,
Lj2g3v2624100, Lj2g3v2703390, Lj2g3v2760040, Lj2g3v2855900, Lj2g3v2878320, Lj2g3v2878360, Lj2g3v2925140, Lj2g3v2985980, Lj2g3v3007400, Lj2g3v3007530, Lj2g3v3007580, Lj2g3v3022840, Lj2g3v3044230, Lj2g3v3058620, Lj2g3v3058630, Lj2g3v3109550, Lj2g3v3164110, Lj2g3v3209620, Lj2g3v3261170, Lj2g3v3281270, Lj2g3v3302430, Lj2g3v3302440, Lj2g3v3318770, Lj2g3v3339190, Lj3g3v0000030,
Lj3g3v0002070, Lj3g3v0012370, Lj3g3v0129300, Lj3g3v0290560, Lj3g3v0290570, Lj3g3v0370480, Lj3g3v0381740, Lj3g3v0424010, Lj3g3v0424170, Lj3g3v0428350, Lj3g3v0428620, Lj3g3v0428650, Lj3g3v0428660, Lj3g3v0428670, Lj3g3v0428690, Lj3g3v0428750, Lj3g3v0429330, Lj3g3v0439740, Lj3g3v0439750, Lj3g3v0461790, Lj3g3v0478070, Lj3g3v0537390, Lj3g3v0642510.3, Lj3g3v0668940, Lj3g3v0669160,
Lj3g3v0681780, Lj3g3v0730230, Lj3g3v0744780, Lj3g3v0754940, Lj3g3v0754950, Lj3g3v0755060, Lj3g3v0755080, Lj3g3v0755100, Lj3g3v0755140, Lj3g3v0755190, Lj3g3v0755210, Lj3g3v0797330, Lj3g3v0797490, Lj3g3v0821400, Lj3g3v0821500, Lj3g3v0824610, Lj3g3v0828280, Lj3g3v0937600, Lj3g3v0938150, Lj3g3v0950070, Lj3g3v0950400, Lj3g3v0950670, Lj3g3v0964190, Lj3g3v0964290, Lj3g3v0999850,
Lj3g3v1011120, Lj3g3v1015560, Lj3g3v1101650, Lj3g3v1101670, Lj3g3v1101700, Lj3g3v1113010, Lj3g3v1113090, Lj3g3v1113170, Lj3g3v1128880, Lj3g3v1145830, Lj3g3v1225610, Lj3g3v1238830, Lj3g3v1239960, Lj3g3v1294380, Lj3g3v1295830, Lj3g3v1340130, Lj3g3v1340280, Lj3g3v1340290, Lj3g3v1378150, Lj3g3v1404100, Lj3g3v1404110, Lj3g3v1422940, Lj3g3v1475610, Lj3g3v1475670, Lj3g3v1475800,
Lj3g3v1517550, Lj3g3v1528110, Lj3g3v1542460, Lj3g3v1652310, Lj3g3v1663490, Lj3g3v1680460, Lj3g3v1696690, Lj3g3v1729170, Lj3g3v1760420, Lj3g3v1834150, Lj3g3v1855630, Lj3g3v1855680, Lj3g3v1876250, Lj3g3v1876270, Lj3g3v1918720, Lj3g3v1931860, Lj3g3v1933030, Lj3g3v1953320, Lj3g3v1953330, Lj3g3v1953470, Lj3g3v1953550, Lj3g3v1956730, Lj3g3v1970090, Lj3g3v1970100, Lj3g3v1981220,
Lj3g3v1983400, Lj3g3v1993760, Lj3g3v2027040, Lj3g3v2027100, Lj3g3v2037560, Lj3g3v2138250, Lj3g3v2210340, Lj3g3v2210440, Lj3g3v2284470, Lj3g3v2286550, Lj3g3v2297650, Lj3g3v2317970, Lj3g3v2318140, Lj3g3v2318150, Lj3g3v2318250, Lj3g3v2320710, Lj3g3v2330760, Lj3g3v2515290, Lj3g3v2520090, Lj3g3v2532260, Lj3g3v2576180, Lj3g3v2576820, Lj3g3v2635570, Lj3g3v2691780, Lj3g3v2693350,
Lj3g3v2693420, Lj3g3v2693480, Lj3g3v2719840, Lj3g3v2723900, Lj3g3v2737480, Lj3g3v2837410, Lj3g3v2851180, Lj3g3v2851350, Lj3g3v2851360, Lj3g3v2886990, Lj3g3v2920970, Lj3g3v2921050, Lj3g3v2921110, Lj3g3v2985060, Lj3g3v2987120, Lj3g3v2990300, Lj3g3v3032110, Lj3g3v3033260, Lj3g3v3056610, Lj3g3v3056690, Lj3g3v3056700, Lj3g3v3079200, Lj3g3v3213230, Lj3g3v3236510, Lj3g3v3240000,
Lj3g3v3246310, Lj3g3v3315970, Lj3g3v3338450, Lj3g3v3338460, Lj3g3v3363490, Lj3g3v3363510, Lj3g3v3375950, Lj3g3v3386730, Lj3g3v3527060, Lj3g3v3527240, Lj3g3v3527320, Lj3g3v3617720, Lj3g3v3617740, Lj3g3v3639580, Lj3g3v3639640, Lj3g3v3653440, Lj3g3v3654520, Lj3g3v3667630, Lj3g3v3678750, Lj3g3v3736600, Lj4g3v0015340, Lj4g3v0072440, Lj4g3v0096290, Lj4g3v0120320, Lj4g3v0120360,
Lj4g3v0151610, Lj4g3v0153820, Lj4g3v0244060, Lj4g3v0244150, Lj4g3v0256550, Lj4g3v0280940, Lj4g3v0280970, Lj4g3v0288340, Lj4g3v0336300, Lj4g3v0336620, Lj4g3v0336780, Lj4g3v0338110, Lj4g3v0340670, Lj4g3v0340810, Lj4g3v0385880, Lj4g3v0412950, Lj4g3v0422980, Lj4g3v0423160, Lj4g3v0423170, Lj4g3v0423190, Lj4g3v0445640, Lj4g3v0450280, Lj4g3v0462490, Lj4g3v0462660, Lj4g3v0462670,
Lj4g3v0462740, Lj4g3v0473230, Lj4g3v0473240, Lj4g3v0473750, Lj4g3v0473780, Lj4g3v0484170, Lj4g3v0484350, Lj4g3v0484360, Lj4g3v0484380, Lj4g3v0484880, Lj4g3v0484890, Lj4g3v0485410, Lj4g3v0485880, Lj4g3v0486450, Lj4g3v0586760, Lj4g3v0620290, Lj4g3v0620790, Lj4g3v0633510, Lj4g3v0643650, Lj4g3v0643850, Lj4g3v0654470, Lj4g3v0668190, Lj4g3v0668230, Lj4g3v0668390, Lj4g3v0684190,
Lj4g3v0758120, Lj4g3v0768420, Lj4g3v0768430, Lj4g3v0768440, Lj4g3v0770840, Lj4g3v0783220, Lj4g3v0816670, Lj4g3v0816830, Lj4g3v0816840, Lj4g3v0911390, Lj4g3v0962190, Lj4g3v0962200, Lj4g3v0975540, Lj4g3v0985720, Lj4g3v1021110, Lj4g3v1072390, Lj4g3v1073630, Lj4g3v1073640, Lj4g3v1090530, Lj4g3v1107700, Lj4g3v1120500, Lj4g3v1130570, Lj4g3v1151860, Lj4g3v1152950, Lj4g3v1152960,
Lj4g3v1152990, Lj4g3v1200870, Lj4g3v1202000, Lj4g3v1202210, Lj4g3v1261360, Lj4g3v1261370, Lj4g3v1287310, Lj4g3v1313780, Lj4g3v1316330, Lj4g3v1327800, Lj4g3v1329080, Lj4g3v1329100, Lj4g3v1329680, Lj4g3v1330580, Lj4g3v1332980, Lj4g3v1335320, Lj4g3v1388190, Lj4g3v1388300, Lj4g3v1388370, Lj4g3v1388430, Lj4g3v1388440, Lj4g3v1388930, Lj4g3v1389510, Lj4g3v1399980, Lj4g3v1479290,
Lj4g3v1539380, Lj4g3v1539390, Lj4g3v1561690, Lj4g3v1585890, Lj4g3v1599240, Lj4g3v1599250, Lj4g3v1614620, Lj4g3v1633150, Lj4g3v1684360, Lj4g3v1684380, Lj4g3v1876820, Lj4g3v1877090, Lj4g3v1880420, Lj4g3v1983640, Lj4g3v1999870, Lj4g3v2020330, Lj4g3v2020350, Lj4g3v2020430, Lj4g3v2057290, Lj4g3v2093640, Lj4g3v2172780, Lj4g3v2214800, Lj4g3v2215150, Lj4g3v2215350, Lj4g3v2253640,
Lj4g3v2286030, Lj4g3v2290320, Lj4g3v2293410, Lj4g3v2363110, Lj4g3v2376110, Lj4g3v2400860, Lj4g3v2467270, Lj4g3v2528100, Lj4g3v2528110, Lj4g3v2573960, Lj4g3v2575020, Lj4g3v2578190, Lj4g3v2580380, Lj4g3v2618230, Lj4g3v2618240, Lj4g3v2655220, Lj4g3v2655230, Lj4g3v2691820, Lj4g3v2704750, Lj4g3v2717000, Lj4g3v2742680, Lj4g3v2881980, Lj4g3v2976860, Lj4g3v3002320, Lj4g3v3014470,
Lj4g3v3014660, Lj4g3v3019450, Lj4g3v3042700, Lj4g3v3061530, Lj4g3v3095010, Lj4g3v3113170, Lj4g3v3115030, Lj5g3v0013190, Lj5g3v0035490, Lj5g3v0085150, Lj5g3v0105980, Lj5g3v0106000, Lj5g3v0108470, Lj5g3v0108630, Lj5g3v0109830, Lj5g3v0110910, Lj5g3v0122050, Lj5g3v0196850, Lj5g3v0277980, Lj5g3v0278010, Lj5g3v0278020, Lj5g3v0278030, Lj5g3v0279060, Lj5g3v0279070, Lj5g3v0296090,
Lj5g3v0323490, Lj5g3v0348750, Lj5g3v0391450, Lj5g3v0403750, Lj5g3v0407160, Lj5g3v0407170, Lj5g3v0409290, Lj5g3v0433700, Lj5g3v0465990, Lj5g3v0509660, Lj5g3v0528780, Lj5g3v0528870, Lj5g3v0529170, Lj5g3v0529460, Lj5g3v0539650, Lj5g3v0539660, Lj5g3v0539850, Lj5g3v0539920, Lj5g3v0551220, Lj5g3v0575460, Lj5g3v0612020, Lj5g3v0615340, Lj5g3v0615550, Lj5g3v0615750, Lj5g3v0615760,
Lj5g3v0615790, Lj5g3v0616020, Lj5g3v0616140, Lj5g3v0616290, Lj5g3v0670030, Lj5g3v0670410, Lj5g3v0670490, Lj5g3v0670690, Lj5g3v0767270, Lj5g3v0769410, Lj5g3v0840990, Lj5g3v0841040, Lj5g3v0844490, Lj5g3v0845600, Lj5g3v0855740, Lj5g3v0855870, Lj5g3v0870840, Lj5g3v0875390, Lj5g3v0875920, Lj5g3v0876060, Lj5g3v0876100, Lj5g3v0876110, Lj5g3v0878240, Lj5g3v0878270, Lj5g3v0900700,
Lj5g3v0900810, Lj5g3v0900820, Lj5g3v0921080, Lj5g3v0921090, Lj5g3v0931550, Lj5g3v0962500, Lj5g3v0962740, Lj5g3v0963060, Lj5g3v0963180, Lj5g3v0975580, Lj5g3v0975950, Lj5g3v0988460, Lj5g3v0998740, Lj5g3v1002020, Lj5g3v1003320, Lj5g3v1003480, Lj5g3v1003970, Lj5g3v1003980, Lj5g3v1004070, Lj5g3v1004420, Lj5g3v1014890, Lj5g3v1017010, Lj5g3v1048190, Lj5g3v1062510, Lj5g3v1073650,
Lj5g3v1118320, Lj5g3v1129540, Lj5g3v1129640, Lj5g3v1129660, Lj5g3v1145130, Lj5g3v1174250, Lj5g3v1174300, Lj5g3v1174320, Lj5g3v1174390, Lj5g3v1176700, Lj5g3v1177040, Lj5g3v1206580, Lj5g3v1207920, Lj5g3v1207940, Lj5g3v1357100, Lj5g3v1402640, Lj5g3v1412950, Lj5g3v1452340, Lj5g3v1497940, Lj5g3v1497960, Lj5g3v1498160, Lj5g3v1513570, Lj5g3v1516740, Lj5g3v1531170, Lj5g3v1533400,
Lj5g3v1548780, Lj5g3v1601920, Lj5g3v1602260, Lj5g3v1669330, Lj5g3v1681450, Lj5g3v1699340, Lj5g3v1699350, Lj5g3v1699470, Lj5g3v1700490, Lj5g3v1811580, Lj5g3v1827330, Lj5g3v1865710, Lj5g3v1871840, Lj5g3v1872910, Lj5g3v1927390, Lj5g3v1949500, Lj5g3v1999020, Lj5g3v2013640, Lj5g3v2043950, Lj5g3v2045550, Lj5g3v2045700, Lj5g3v2099640, Lj5g3v2099660, Lj5g3v2099700, Lj5g3v2099710,
Lj5g3v2099730, Lj5g3v2133720, Lj5g3v2146940, Lj5g3v2169460, Lj5g3v2179900, Lj5g3v2179960, Lj5g3v2182130, Lj5g3v2182560, Lj5g3v2182570, Lj5g3v2183650, Lj5g3v2183660, Lj5g3v2183790, Lj5g3v2183870, Lj5g3v2240860, Lj5g3v2258500, Lj5g3v2298250, Lj6g3v0014540, Lj6g3v0028730, Lj6g3v0040210, Lj6g3v0040360, Lj6g3v0045640, Lj6g3v0085390, Lj6g3v0085400, Lj6g3v0156030, Lj6g3v0156080,
Lj6g3v0184230, Lj6g3v0227290, Lj6g3v0227300, Lj6g3v0227440, Lj6g3v0227470, Lj6g3v0290860, Lj6g3v0327420, Lj6g3v0327430, Lj6g3v0367970, Lj6g3v0433940, Lj6g3v0440050, Lj6g3v0450090, Lj6g3v0467060, Lj6g3v0484020, Lj6g3v0484030, Lj6g3v0521600, Lj6g3v0521610, Lj6g3v0523970, Lj6g3v0574990, Lj6g3v0575010, Lj6g3v0607220, Lj6g3v0607230, Lj6g3v0609860, Lj6g3v0753090.2, Lj6g3v0776000,
Lj6g3v0778640, Lj6g3v0779800, Lj6g3v0802130, Lj6g3v0815580, Lj6g3v0815620, Lj6g3v0818970, Lj6g3v0819120, Lj6g3v0842470, Lj6g3v0842480, Lj6g3v0857800, Lj6g3v0920350, Lj6g3v0922040, Lj6g3v0922050, Lj6g3v0925740, Lj6g3v0925750, Lj6g3v0925760, Lj6g3v0925840, Lj6g3v0925890, Lj6g3v0925900, Lj6g3v0927330, Lj6g3v0927430, Lj6g3v0927660, Lj6g3v0961540, Lj6g3v1008050, Lj6g3v1008120,
Lj6g3v1028550, Lj6g3v1065850, Lj6g3v1066020, Lj6g3v1077650, Lj6g3v1078570, Lj6g3v1126400, Lj6g3v1162930, Lj6g3v1177270, Lj6g3v1211960, Lj6g3v1249620, Lj6g3v1357540, Lj6g3v1358620, Lj6g3v1368680, Lj6g3v1382350, Lj6g3v1442290, Lj6g3v1443340, Lj6g3v1443350, Lj6g3v1443470, Lj6g3v1448670, Lj6g3v1618130, Lj6g3v1629640, Lj6g3v1643260, Lj6g3v1693490, Lj6g3v1705080, Lj6g3v1709510,
Lj6g3v1752890, Lj6g3v1753300, Lj6g3v1776640, Lj6g3v1812140, Lj6g3v1880030, Lj6g3v1886550, Lj6g3v1886560, Lj6g3v1887870, Lj6g3v1898140, Lj6g3v1901400, Lj6g3v1946330, Lj6g3v1966340, Lj6g3v1966770, Lj6g3v1983300, Lj6g3v1995710, Lj6g3v2006430, Lj6g3v2171770, Lj6g3v2218780, Lj6g3v2259920, Lj6g3v2274470, Lj6g3v2274870, Lj6g3v2274950
